# Glycolysis / Gluconeogenesis - Formosa sp. Hel1_33_131
KEGG pathway for00010
Organism: Formosa sp. Hel1_33_131 (Prokaryotes > Bacteria > Bacteroidota > Formosa)
Genes are placed on KEGG's reference pathway by orthology. The organism may not use every step.
Class: Metabolism > Carbohydrate metabolism

[Glycolysis (Embden-Meyerhof pathway), glucose => pyruvate (module M00001, complete in this genome)]
1. alpha-D-Glucose => alpha-D-Glucose 6-phosphate. Polyphosphate + alpha-D-Glucose <=> Polyphosphate + alpha-D-Glucose 6-phosphate (R02189, EC 2.7.1.63). Catalysed by polyphosphate glucokinase: FORMB_01370.
2. alpha-D-Glucose 6-phosphate <=> D-Fructose 6-phosphate (R13199, EC 5.3.1.9). Catalysed by glucose-6-phosphate isomerase: FORMB_15410.
3. D-Fructose 6-phosphate => D-Fructose 1,6-bisphosphate. ATP + D-Fructose 6-phosphate <=> ADP + D-Fructose 1,6-bisphosphate (R00756, EC 2.7.1.11). Catalysed by 6-phosphofructokinase 1: FORMB_22370.
4. D-Fructose 1,6-bisphosphate <=> Glycerone phosphate + D-Glyceraldehyde 3-phosphate (R01068, EC 4.1.2.13). Catalysed by fructose-bisphosphate aldolase, class II: FORMB_06360.
5. Glycerone phosphate <=> D-Glyceraldehyde 3-phosphate. D-Glyceraldehyde 3-phosphate <=> Glycerone phosphate (R01015, EC 5.3.1.1). Catalysed by triosephosphate isomerase (TIM): FORMB_18610.
6. D-Glyceraldehyde 3-phosphate <=> 3-Phospho-D-glyceroyl phosphate. D-Glyceraldehyde 3-phosphate + Orthophosphate + NAD+ <=> 3-Phospho-D-glyceroyl phosphate + NADH + H+ (R01061, EC 1.2.1.12). Catalysed by glyceraldehyde 3-phosphate dehydrogenase (phosphorylating): FORMB_04140, FORMB_05830, FORMB_22380.
7. 3-Phospho-D-glyceroyl phosphate <=> 3-Phospho-D-glycerate. ATP + 3-Phospho-D-glycerate <=> ADP + 3-Phospho-D-glyceroyl phosphate (R01512, EC 2.7.2.3). Catalysed by phosphoglycerate kinase: FORMB_12750.
8. 3-Phospho-D-glycerate <=> 2-Phospho-D-glycerate. 2-Phospho-D-glycerate <=> 3-Phospho-D-glycerate (R01518, EC 5.4.2.12). Catalysed by 2,3-bisphosphoglycerate-independent phosphoglycerate mutase: FORMB_06010.
9. 2-Phospho-D-glycerate <=> Phosphoenolpyruvate. 2-Phospho-D-glycerate <=> Phosphoenolpyruvate + H2O (R00658, EC 4.2.1.11). Catalysed by enolase 1/2/3: FORMB_06980.
10. Phosphoenolpyruvate => Pyruvate. ATP + Pyruvate <=> ADP + Phosphoenolpyruvate (R00200, EC 2.7.1.40). Catalysed by pyruvate kinase: FORMB_11840.

[Gluconeogenesis, oxaloacetate => fructose-6P (module M00003, complete in this genome)]
1. Oxaloacetate => Phosphoenolpyruvate. ATP + Oxaloacetate <=> ADP + Phosphoenolpyruvate + CO2 (R00341, EC 4.1.1.49). Catalysed by phosphoenolpyruvate carboxykinase (ATP): FORMB_09070.
2. Phosphoenolpyruvate <=> 2-Phospho-D-glycerate. Reaction R00658 (FORMB_06980), as in step 9 of module M00001.
3. 2-Phospho-D-glycerate <=> 3-Phospho-D-glycerate. Reaction R01518 (FORMB_06010), as in step 8 of module M00001.
4. 3-Phospho-D-glycerate <=> 3-Phospho-D-glyceroyl phosphate. Reaction R01512 (FORMB_12750), as in step 7 of module M00001.
5. 3-Phospho-D-glyceroyl phosphate <=> D-Glyceraldehyde 3-phosphate. Reaction R01061 (FORMB_04140, FORMB_05830, FORMB_22380), as in step 6 of module M00001.
6. D-Glyceraldehyde 3-phosphate <=> Glycerone phosphate. Reaction R01015 (FORMB_18610), as in step 5 of module M00001.
7. Glycerone phosphate + D-Glyceraldehyde 3-phosphate <=> D-Fructose 1,6-bisphosphate. Reaction R01068 (FORMB_06360), as in step 4 of module M00001.
8. D-Fructose 1,6-bisphosphate => D-Fructose 6-phosphate. D-Fructose 1,6-bisphosphate + H2O <=> D-Fructose 6-phosphate + Orthophosphate (R00762, EC 3.1.3.11). Catalysed by fructose-1,6-bisphosphatase I: FORMB_07940.

[Pyruvate oxidation, pyruvate => acetyl-CoA (module M00307, complete in this genome)]
1. Pyruvate + Thiamin diphosphate => 2-(alpha-Hydroxyethyl)thiamine diphosphate. Pyruvate + Thiamin diphosphate <=> 2-(alpha-Hydroxyethyl)thiamine diphosphate + CO2 (R00014, EC 1.2.4.1). Catalysed by pyruvate dehydrogenase E1 component subunit alpha: FORMB_18090; pyruvate dehydrogenase E1 component subunit beta: FORMB_09930.
2. 2-(alpha-Hydroxyethyl)thiamine diphosphate + Enzyme N6-(lipoyl)lysine <=> [Dihydrolipoyllysine-residue acetyltransferase] S-acetyldihydrolipoyllysine + Thiamin diphosphate (R03270, EC 1.2.4.1). Catalysed by pyruvate dehydrogenase E1 component subunit alpha: FORMB_18090; pyruvate dehydrogenase E1 component subunit beta: FORMB_09930.
3. [Dihydrolipoyllysine-residue acetyltransferase] S-acetyldihydrolipoyllysine <=> Acetyl-CoA + Enzyme N6-(dihydrolipoyl)lysine. Acetyl-CoA + Enzyme N6-(dihydrolipoyl)lysine <=> CoA + [Dihydrolipoyllysine-residue acetyltransferase] S-acetyldihydrolipoyllysine (R02569, EC 2.3.1.12). Catalysed by pyruvate dehydrogenase E2 component (dihydrolipoyllysine-residue acetyltransferase): FORMB_18080.
* Alternative to steps 1-3: Pyruvate => Acetyl-CoA. Pyruvate + CoA + NAD+ <=> Acetyl-CoA + CO2 + NADH + H+ (R00209, EC 1.2.1.104). Catalysed by pyruvate dehydrogenase E1 component subunit alpha: FORMB_18090; pyruvate dehydrogenase E1 component subunit beta: FORMB_09930; dihydrolipoyl dehydrogenase: FORMB_01040, FORMB_01250; pyruvate dehydrogenase E2 component (dihydrolipoyllysine-residue acetyltransferase): FORMB_18080.
4. Enzyme N6-(dihydrolipoyl)lysine <=> Enzyme N6-(lipoyl)lysine. Enzyme N6-(dihydrolipoyl)lysine + NAD+ <=> Enzyme N6-(lipoyl)lysine + NADH + H+ (R07618, EC 1.8.1.4). Catalysed by dihydrolipoyl dehydrogenase: FORMB_01040, FORMB_01250.

[Further reactions]
* beta-D-Glucose => beta-D-Glucose 6-phosphate. Polyphosphate + beta-D-Glucose <=> Polyphosphate + beta-D-Glucose 6-phosphate (R02187, EC 2.7.1.63). Catalysed by polyphosphate glucokinase: FORMB_01370.
* alpha-D-Glucose 6-phosphate <=> beta-D-Glucose 6-phosphate (R02739, EC 5.3.1.9). Catalysed by glucose-6-phosphate isomerase: FORMB_15410.
* alpha-D-Glucose 6-phosphate <=> beta-D-Fructose 6-phosphate (R02740, EC 5.3.1.9). Catalysed by glucose-6-phosphate isomerase: FORMB_15410.
* D-Glyceraldehyde 3-phosphate => 3-Phospho-D-glycerate. D-Glyceraldehyde 3-phosphate + NADP+ + H2O <=> 3-Phospho-D-glycerate + NADPH + H+ (R01058, EC 1.2.1.9). Catalysed by glyceraldehyde-3-phosphate dehydrogenase (NADP+): FORMB_25050.
* Acetate => Acetyl-CoA. ATP + Acetate + CoA <=> AMP + Diphosphate + Acetyl-CoA (R00235, EC 6.2.1.1). Catalysed by acetyl-CoA synthetase: FORMB_26710.
* Acetaldehyde <=> Acetate. Acetaldehyde + NAD+ + H2O <=> Acetate + NADH + H+ (R00710, EC 1.2.1.3). Catalysed by aldehyde dehydrogenase (NAD+): FORMB_24770.
* D-Glucose 1-phosphate => alpha-D-Glucose. D-Glucose 1-phosphate + H2O <=> alpha-D-Glucose + Orthophosphate (R00947, EC 3.1.3.10). Catalysed by glucose-1-phosphatase: FORMB_04040.
* D-Glucose 1-phosphate <=> alpha-D-Glucose 6-phosphate (R00959, EC 5.4.2.2). Catalysed by phosphoglucomutase: FORMB_23780.

[Modules complete in this genome]
* Glycolysis, core module involving three-carbon compounds (M00002)
* Gluconeogenesis, oxaloacetate => fructose-6P (M00003)
* Glycolysis (Embden-Meyerhof pathway), glucose => pyruvate (M00001)
* Pyruvate oxidation, pyruvate => acetyl-CoA (M00307)
